A KEGG organism pathway
Organism: Harpia harpyja (harpy eagle) (Eukaryotes > Animals > Birds > Accipitriformes)
Derived from the reference map by orthology, which does not show that the pathway is active here.
Only part of this genome's gene assignments is listed here.

[Interactions and regulation (reference wiring, genes placed by orthology)]
* CDH1 activates CTNNB1.
* CTNNB1 is linked to CTNNA2/CTNNA3/CTNNA1 and ARHGAP10 (relation type not given).
* ARHGAP10 activates ACTB/ACTG1/128151171 [ACTB_G1].
* CBL ubiquitinates MET.
* MET phosphorylates GAB1.
* GAB1 activates PIK3R1 group (PIK3R1, PIK3R2, PIK3R3, PIK3CD, PIK3CB, PIK3CA) and CRKL/CRK.
* PIK3R1 group activates CDC42.
* CDC42 activates WASL.
* WASL activates ACTR2 group (ACTR2, ACTR3, ACTR3B, ARPC5, ARPC5L, ARPC3, ARPC1A, ARPC1B, ARPC2).
* ACTR2 group activates ACTB/ACTG1/128151171 [ACTB_G1].
* CRKL/CRK activates DOCK1.
* DOCK1 activates RAC1.
* RAC1 activates WASF1/WASF2.
* WASF1/WASF2 activates ACTR2 group.
* SRC activates CTTN/128142860 [CTTN] and PTK2.
* CTTN/128142860 [CTTN] activates DNM3/DNM1/DNM2.
* PTK2 activates BCAR1.
* BCAR1 phosphorylates PXN.
* PXN activates ACTB/ACTG1/128151171 [ACTB_G1].
* FN1 activates ITGB1.
* ITGB1 activates ILK.
* ILK phosphorylates PXN.
* ARHGEF26 activates RHOG/128153647 [RHOG].
* RHOG/128153647 [RHOG] activates ELMO1/ELMO2/ELMO3.
* ELMO1/ELMO2/ELMO3 activates DOCK1.
* RHOA activates ACTB/ACTG1/128151171 [ACTB_G1].
* VCL activates ACTB/ACTG1/128151171 [ACTB_G1].

[Genes]
* PIK3CD (128144595): phosphatidylinositol-4,5-bisphosphate 3-kinase catalytic subunit alpha/beta/delta [K00922; EC 2.7.1.153]
* PIK3CB (128148977): phosphatidylinositol-4,5-bisphosphate 3-kinase catalytic subunit alpha/beta/delta [K00922; EC 2.7.1.153]
* PIK3CA (128149675): phosphatidylinositol-4,5-bisphosphate 3-kinase catalytic subunit alpha/beta/delta [K00922; EC 2.7.1.153]
* DNM3 (128147758): dynamin 1/3 [K01528; EC 3.6.5.5]
* DNM1 (128154145): dynamin 1/3 [K01528; EC 3.6.5.5]
* CTNNB1 (128144939): catenin beta 1 [K02105]
* PIK3R1 (128136363): phosphoinositide-3-kinase regulatory subunit alpha/beta/delta [K02649]
* PIK3R2 (128147959): phosphoinositide-3-kinase regulatory subunit alpha/beta/delta [K02649]
* PIK3R3 (128147966): phosphoinositide-3-kinase regulatory subunit alpha/beta/delta [K02649]
* RAC1 (128134881): Ras-related C3 botulinum toxin substrate 1 [K04392]
* CDC42 (128143769): cell division control protein 42 [K04393]
* CRKL (128145761): C-crk adapter molecule crk [K04438]
* CRK (128148876): C-crk adapter molecule crk [K04438]
* RHOA (128136332): Ras homolog gene family, member A [K04513]
* CLTA (128137565): clathrin light chain A [K04644]
* CLTB (128154912): clathrin light chain B [K04645]
* CLTCL1 (128145463): clathrin heavy chain [K04646]
* CLTC (128148929): clathrin heavy chain [K04646]
* CBL (128141598): E3 ubiquitin-protein ligase CBL [K04707; EC 2.3.2.27]
* MET (128143159): proto-oncogene tyrosine-protein kinase Met [K05099; EC 2.7.10.1]
* CDH1 (128145790): cadherin 1, type 1, E-cadherin [K05689]
* CTNNA2 (128138975): catenin alpha [K05691]
* CTNNA3 (128147088): catenin alpha [K05691]
* CTNNA1 (128154928): catenin alpha [K05691]
* ACTB (128134735): actin beta/gamma 1 [K05692]
* ACTG1 (128150980): actin beta/gamma 1 [K05692]
* 128151171: actin beta/gamma 1 [K05692]
* VCL (128146969): vinculin [K05700]
* SRC (128142793): tyrosine-protein kinase Src [K05704; EC 2.7.10.2]
* FN1 (128143882): fibronectin 1 [K05717]
* ITGB1 (128150066): integrin beta 1 [K05719]
* PTK2 (128142059): focal adhesion kinase 1 [K05725; EC 2.7.10.2]
* BCAR1 (128146319): breast cancer anti-estrogen resistance 1 [K05726]
* WASF2 (128152390): WAS protein family, member 2 [K05748]
* WASF1 (128139191): WAS protein family, member 1 [K05753]
* ARPC5 (128148295): actin related protein 2/3 complex, subunit 5 [K05754]
* ARPC5L (128154810): actin related protein 2/3 complex, subunit 5 [K05754]
* ARPC3 (128145825): actin related protein 2/3 complex, subunit 3 [K05756]
* ARPC1A (128134722): actin related protein 2/3 complex, subunit 1A/1B [K05757]
* ARPC1B (128134736): actin related protein 2/3 complex, subunit 1A/1B [K05757]
* ARPC2 (128143832): actin related protein 2/3 complex, subunit 2 [K05758]
* PXN (128145854): paxillin [K05760]
* 128142860: cortactin [K06106]
* CTTN (128152718): cortactin [K06106]
* ILK (128153192): integrin-linked kinase [K06272; EC 2.7.11.1]
* CAV1 (128143204): caveolin 1 [K06278]
* SHC1 (128145995): SHC-transforming protein 1 [K06279]
* RHOG (128153464): Ras homolog gene family, member G [K07863]
* 128153647: Ras homolog gene family, member G [K07863]
* GAB1 (128154954): GRB2-associated-binding protein 1 [K09593]
* ELMO1 (128144296): engulfment and cell motility protein 1 [K12366]
* CAV2 (128143286): caveolin 2 [K12958]
* CAV3 (128136983): caveolin 3 [K12959]
* DOCK1 (128147499): dedicator of cytokinesis protein 1 [K13708]
* MAD2L2 (128143864): mitotic spindle assembly checkpoint protein MAD2B [K13728]
* ARHGAP10 (128134455): Rho GTPase-activating protein 10 [K13736]
* CD2AP (128151849): CD2-associated protein [K13738]
* ARHGEF26 (128149208): Rho guanine nucleotide exchange factor 26 [K13744]
* SEPTIN12 (128134766): septin 3/9/12 [K16938]
* SEPTIN3 (128143376): septin 3/9/12 [K16938]
* SEPTIN9 (128150810): septin 3/9/12 [K16938]
* SEPTIN11 (128153383): septin 6/8/11 [K16939]
* SEPTIN6 (128154045): septin 6/8/11 [K16939]
* SEPTIN8 (128154945): septin 6/8/11 [K16939]
* 128146382: septin 2 [K16942]
* SEPTIN2 (128149011): septin 2 [K16942]
* ACTR2 (128140453): actin-related protein 2 [K17260]
* SHC2 (128148409): SHC-transforming protein 2 [K17447]
* SHC3 (128137360): SHC-transforming protein 3 [K17448]
* SHC4 (128151192): SHC-transforming protein 4 [K17449]
* ACTR3 (128143897): actin-related protein 3 [K18584]
* ACTR3B (128150618): actin-related protein 3 [K18584]
* ELMO2 (128139681): engulfment and cell motility protein 2 [K18985]
* ELMO3 (128146627): engulfment and cell motility protein 3 [K19241]
* DNM2 (128146873): dynamin 2 [K23484; EC 3.6.5.5]
* WASL (128142873): neural Wiskott-Aldrich syndrome protein [K23612]

Name of this pathway: Bacterial invasion of epithelial cells - Harpia harpyja (harpy eagle)
KEGG pathway hhar05100
Class: Human Diseases > Infectious disease: bacterial

Many pathogenic bacteria can invade phagocytic and non-phagocytic cells and colonize them intracellularly, then become disseminated to other cells. Invasive bacteria induce their own uptake by non-phagocytic host cells (e.g. epithelial cells) using two mechanisms referred to as zipper model and trigger model. Listeria, Staphylococcus, Streptococcus, and Yersinia are examples of bacteria that enter using the zipper model. These bacteria express proteins on their surfaces that interact with cellular receptors, initiating signalling cascades that result in close apposition of the cellular membrane around the entering bacteria. Shigella and Salmonella are the examples of bacteria entering cells using the trigger model. These bacteria use type III secretion systems to inject protein effectors that interact with the actin cytoskeleton.
